External stimuli response > pathogen > defense mechanisms > WRKY33-dependent plant immunity
Ananas comosus, MapMan bin assignment (PLAZA 5.0)

Identifier: 26.9.3.3
Parent bin: External stimuli response > pathogen > defense mechanisms
Child terms with annotated genes: External stimuli response > pathogen > defense mechanisms > WRKY33-dependent plant immunity > transcription factor (WRKY33) (3); External stimuli response > pathogen > defense mechanisms > WRKY33-dependent plant immunity > WRKY33-activating protein (SIB) (4)

External stimuli response > pathogen > defense mechanisms > WRKY33-dependent plant immunity > transcription factor (WRKY33) (3):
Aco011109, Aco012507, Aco027950

External stimuli response > pathogen > defense mechanisms > WRKY33-dependent plant immunity > WRKY33-activating protein (SIB) (4):
- Aco000601
- Aco024570
- LOC109719616 (uncharacterized LOC109719616)
- LOC109724276 (sigma factor binding protein 1, chloroplastic-like)
